Pathway: Penicillin and cephalosporin biosynthesis - Tumebacillus algifaecis
KEGG pathway tab00311
Organism: Tumebacillus algifaecis (Prokaryotes > Bacteria > Bacilli > Tumebacillus)
Derived from the reference map by orthology, which does not show that the pathway is active here.
Class: Metabolism > Biosynthesis of other secondary metabolites

[Reactions]
  Penicillin => 6-Aminopenicillanate. Penicillin + H2O <=> Carboxylate + 6-Aminopenicillanate (R02170, EC 3.5.1.11). Catalysed by penicillin G amidase: CIG75_09805, CIG75_06690.
  Penicillin => Penicilloic acid. Penicillin + H2O <=> Penicilloic acid (R06363, EC 3.5.2.6). Catalysed by beta-lactamase class A: CIG75_07025.
